A KEGG organism pathway
Organism: Kribbella qitaiheensis (Prokaryotes > Bacteria > Actinomycetota > Kribbella)
Projected from a reference pathway through KEGG orthologs, so not all of it need apply to this organism.

## Reaction sequence 1
(1) 3-Phospho-D-glycerate => 3-Phosphonooxypyruvate. 3-Phospho-D-glycerate + NAD+ <=> 3-Phosphonooxypyruvate + NADH + H+ (R01513, EC 1.1.1.95). Catalysed by D-3-phosphoglycerate dehydrogenase / 2-oxoglutarate reductase: F1D05_17940.
(2) 3-Phosphonooxypyruvate => O-Phospho-L-serine. O-Phospho-L-serine + 2-Oxoglutarate <=> 3-Phosphonooxypyruvate + L-Glutamate (R04173, EC 2.6.1.52). Catalysed by phosphoserine aminotransferase: F1D05_14045.
(3) O-Phospho-L-serine => L-Serine. O-Phospho-L-serine + H2O <=> L-Serine + Orthophosphate (R00582, EC 3.1.3.3). Catalysed by phosphoserine phosphatase: serB (F1D05_37130).

## Reaction sequence 2
(1) 5-Amino-6-(1-D-ribitylamino)uracil => 5-Amino-5-(4-hydroxybenzyl)-6-(D-ribitylimino)-5,6-dihydrouracil. 5-Amino-6-(1-D-ribitylamino)uracil + L-Tyrosine + S-Adenosyl-L-methionine <=> 5-Amino-5-(4-hydroxybenzyl)-6-(D-ribitylimino)-5,6-dihydrouracil + Iminoglycine + L-Methionine + 5'-Deoxyadenosine (R12161, EC 2.5.1.147). Catalysed by FO synthase: F1D05_17210.
(2) 5-Amino-5-(4-hydroxybenzyl)-6-(D-ribitylimino)-5,6-dihydrouracil => 7,8-Didemethyl-8-hydroxy-5-deazariboflavin. 5-Amino-5-(4-hydroxybenzyl)-6-(D-ribitylimino)-5,6-dihydrouracil + S-Adenosyl-L-methionine <=> 7,8-Didemethyl-8-hydroxy-5-deazariboflavin + Ammonia + L-Methionine + 5'-Deoxyadenosine (R12162, EC 4.3.1.32). Catalysed by FO synthase: F1D05_17210.
(3) New starting compound: (2S)-2-Phospholactate => (2S)-Lactyl-2-diphospho-5'-guanosine. (2S)-2-Phospholactate + GTP <=> (2S)-Lactyl-2-diphospho-5'-guanosine + Diphosphate (R09397, EC 2.7.7.68). Catalysed by 2-phospho-L-lactate/phosphoenolpyruvate guanylyltransferase: cofC (F1D05_06570).
(4) (2S)-Lactyl-2-diphospho-5'-guanosine + 7,8-Didemethyl-8-hydroxy-5-deazariboflavin => Coenzyme F420-0. 7,8-Didemethyl-8-hydroxy-5-deazariboflavin + (2S)-Lactyl-2-diphospho-5'-guanosine <=> Coenzyme F420-0 + GMP (R09398, EC 2.7.8.28). Catalysed by LPPG:FO 2-phospho-L-lactate transferase: F1D05_27420.
(5) Coenzyme F420-0 => Coenzyme F420-1. Coenzyme F420-0 + GTP + L-Glutamate <=> Coenzyme F420-1 + GDP + Orthophosphate (R09399, EC 6.3.2.31). Catalysed by coenzyme F420-0:L-glutamate ligase / coenzyme F420-1:gamma-L-glutamate ligase: F1D05_27415.
(6) Coenzyme F420-1 => Coenzyme F420. Coenzyme F420-1 + GTP + L-Glutamate <=> Coenzyme F420 + GDP + Orthophosphate (R09400, EC 6.3.2.34). Catalysed by coenzyme F420-0:L-glutamate ligase / coenzyme F420-1:gamma-L-glutamate ligase: F1D05_27415.

## Further reactions
Glycine => L-Serine. 5,10-Methylenetetrahydrofolate + Glycine + H2O <=> Tetrahydrofolate + L-Serine (R00945, EC 2.1.2.1). Catalysed by glycine hydroxymethyltransferase: F1D05_05490.
2-Phospho-D-glycerate <=> Phosphoenolpyruvate. 2-Phospho-D-glycerate <=> Phosphoenolpyruvate + H2O (R00658, EC 4.2.1.11). Catalysed by enolase 1/2/3: F1D05_12720.
Phosphoenolpyruvate => Oxaloacetate. Orthophosphate + Oxaloacetate <=> H2O + Phosphoenolpyruvate + CO2 (R00345, EC 4.1.1.31). Catalysed by phosphoenolpyruvate carboxylase: F1D05_27130.
Oxaloacetate => (S)-Malate. (S)-Malate + NAD+ <=> Oxaloacetate + NADH + H+ (R00342, EC 1.1.1.37). Catalysed by malate dehydrogenase: F1D05_26230.
5,10-Methylenetetrahydromethanopterin => 5-Methyl-5,6,7,8-tetrahydromethanopterin. 5,10-Methylenetetrahydromethanopterin + Reduced coenzyme F420 <=> 5-Methyl-5,6,7,8-tetrahydromethanopterin + Coenzyme F420 (R04464, EC 1.5.98.2). Catalysed by 5,10-methylenetetrahydromethanopterin reductase: F1D05_08235.
Acetate <=> Acetyl phosphate. ATP + Acetate <=> ADP + Acetyl phosphate (R00315, EC 2.7.2.1). Catalysed by acetate kinase: F1D05_02525.
Acetyl phosphate <=> Acetyl-CoA. Acetyl-CoA + Orthophosphate <=> CoA + Acetyl phosphate (R00230, EC 2.3.1.8). Catalysed by phosphate acetyltransferase: F1D05_02520.
Acetate <=> Acetyl-CoA. ATP + Acetate + CoA <=> AMP + Diphosphate + Acetyl-CoA (R00235, EC 6.2.1.1). Catalysed by acetyl-CoA synthetase: F1D05_04620, acs (F1D05_23060).
(2R)-O-Phospho-3-sulfolactate => (2R)-3-Sulfolactate. (2R)-O-Phospho-3-sulfolactate + H2O <=> (2R)-3-Sulfolactate + Orthophosphate (R05789, EC 3.1.3.71). Catalysed by 2-phosphosulfolactate phosphatase: F1D05_18380.
(2R)-3-Sulfolactate => 3-Sulfopyruvate. (2R)-3-Sulfolactate + NAD+ <=> 3-Sulfopyruvate + NADH + H+ (R07136, EC 1.1.1.37). Catalysed by malate dehydrogenase: F1D05_26230.
Glycerone phosphate <=> D-Fructose 1,6-bisphosphate. D-Fructose 1,6-bisphosphate <=> Glycerone phosphate + D-Glyceraldehyde 3-phosphate (R01068, EC 4.1.2.13). Catalysed by fructose-bisphosphate aldolase, class II: F1D05_13950, fbaA (F1D05_18410).
L-Serine => 5,10-Methylenetetrahydromethanopterin. L-Serine + 5,6,7,8-Tetrahydromethanopterin <=> 5,10-Methylenetetrahydromethanopterin + Glycine + H2O (R09099, EC 2.1.2.1). Catalysed by glycine hydroxymethyltransferase: F1D05_05490.
2-Phospho-D-glycerate <=> 3-Phospho-D-glycerate (R01518, EC 5.4.2.11). Catalysed by 2,3-bisphosphoglycerate-dependent phosphoglycerate mutase: F1D05_25120; 2,3-bisphosphoglycerate-dependent phosphoglycerate mutase: F1D05_17765.
Phosphoenolpyruvate => Enolpyruvoyl-2-diphospho-5'-guanosine. Phosphoenolpyruvate + GTP <=> Enolpyruvoyl-2-diphospho-5'-guanosine + Diphosphate (R12646, EC 2.7.7.105). Catalysed by 2-phospho-L-lactate/phosphoenolpyruvate guanylyltransferase: cofC.
Enolpyruvoyl-2-diphospho-5'-guanosine + 7,8-Didemethyl-8-hydroxy-5-deazariboflavin => Dehydro coenzyme F420-0. Enolpyruvoyl-2-diphospho-5'-guanosine + 7,8-Didemethyl-8-hydroxy-5-deazariboflavin <=> GMP + Dehydro coenzyme F420-0 (R12648, EC 2.7.8.28). Catalysed by LPPG:FO 2-phospho-L-lactate transferase: F1D05_27420.
Pyruvate => Phosphoenolpyruvate. ATP + Pyruvate + H2O <=> AMP + Phosphoenolpyruvate + Orthophosphate (R00199, EC 2.7.9.2). Catalysed by pyruvate, water dikinase: F1D05_20300.
Formaldehyde => Formate. Formaldehyde + NAD+ + H2O <=> Formate + NADH + H+ (R00604, EC 1.2.1.46). Catalysed by glutathione-independent formaldehyde dehydrogenase: fdhA (F1D05_13115).

## Compounds on the reference map, across all species
CO2; Pyruvate; Acetyl-CoA; Acetate; Oxaloacetate; Glycine; Glyoxylate; Formate; L-Serine; Formaldehyde; Phosphoenolpyruvate; L-Tyrosine; D-Fructose 6-phosphate; Tetrahydrofolate; Glycerone phosphate; D-Glyceraldehyde 3-phosphate; Methanol; 5,10-Methylenetetrahydrofolate; (S)-Malate; Hydroxypyruvate; Glycerone; 3-Phospho-D-glycerate; D-Ribulose 5-phosphate; Methylamine; Acetyl phosphate; D-Xylulose 5-phosphate; CO; D-Glycerate; 2-Oxoadipate; D-Fructose 1,6-bisphosphate; Tyramine; Dimethylamine; Trimethylamine; Sulfoacetaldehyde; 2-Phospho-D-glycerate; Methanofuran; Coenzyme F420; Formylmethanofuran; O-Phospho-L-serine; S-Formylglutathione; N-Methyl-L-glutamate; Reduced coenzyme F420; Trimethylamine N-oxide; 5,6,7,8-Tetrahydromethanopterin; 5-Formyl-5,6,7,8-tetrahydromethanopterin; Methane; 3-Phosphonooxypyruvate; Coenzyme M; 2-(Methylthio)ethanesulfonate; 5,10-Methenyltetrahydromethanopterin; L-Malyl-CoA; 5,10-Methylenetetrahydromethanopterin; 5-Methyl-5,6,7,8-tetrahydromethanopterin; Coenzyme B; 5-Amino-6-(1-D-ribitylamino)uracil; Coenzyme M 7-mercaptoheptanoylthreonine-phosphate heterodisulfide; 3-Sulfopyruvate; D-arabino-Hex-3-ulose 6-phosphate; (2R)-O-Phospho-3-sulfolactate; (2R)-3-Sulfolactate; S-(Hydroxymethyl)glutathione; (R)-(Homo)2-citrate; 2-Oxopimelate; 2-Oxosuberate; 7-Oxoheptanoic acid; 7-Mercaptoheptanoic acid; 7-Mercaptoheptanoylthreonine; (-)-threo-Iso(homo)2-citrate; (R)-(Homo)3-citrate; (-)-threo-Iso(homo)3-citrate; 5-Methyl-H4SPT; Tetrahydrosarcinapterin; Coenzyme F420-3; Coenzyme F420-1; Coenzyme F420-0; 7,8-Didemethyl-8-hydroxy-5-deazariboflavin; (2S)-Lactyl-2-diphospho-5'-guanosine; (2S)-2-Phospholactate; cis-(Homo)2-aconitate; cis-(Homo)3-aconitate; gamma-Glutamyltyramine; (5-Formylfuran-3-yl)methyl phosphate; [5-(Aminomethyl)furan-3-yl]methyl phosphate; [5-(Aminomethyl)furan-3-yl]methyl diphosphate; (4-{4-[2-(gamma-L-Glutamylamino)ethyl]phenoxymethyl}furan-2-yl)methanamine; 5-Amino-5-(4-hydroxybenzyl)-6-(D-ribitylimino)-5,6-dihydrouracil; Dehydro coenzyme F420-0; Enolpyruvoyl-2-diphospho-5'-guanosine

The pathway described above: Methane metabolism - Kribbella qitaiheensis
KEGG pathway kqi00680
Class: Metabolism > Energy metabolism

Methane is metabolized principally by methanotrophs and methanogens in the global carbon cycle. Methanotrophs consume methane as the only source of carbon, while methanogens produce methane as a metabolic byproduct. Methylotrophs, which are microorganisms that can obtain energy for growth by oxidizing one-carbon compounds, such as methanol and methane, are situated between methanotrophs and methanogens. Methanogens can obtain energy for growth by converting a limited number of substrates to methane under anaerobic conditions. Three types of methanogenic pathways are known: CO2 to methane, methanol to methane, and acetate to methane. Methanogens use 2-mercaptoethanesulfonate (CoM; coenzyme M) as the terminal methyl carrier in methanogenesis and have four enzymes for CoM biosynthesis. Coenzyme B-Coenzyme M heterodisulfide reductase (Hdr), requiring for the final reaction steps of methanogenic pathway, is divided into two types: cytoplasmic HdrABC in most methanogens and membrane-bound HdrED in Methanosarcina species. In methanotrophs and methyltrophs methane is oxidized to form formaldehyde, which is at the diverging point for further oxidation to CO2 for energy source and assimilation for biosynthesis. There are three pathways that convert formaldehyde to C2 or C3 compounds: serine pathway, ribulose monophosphate pathway, and xylulose monophosphate pathway. The first two pathways are found in prokaryotes and the third is found in yeast. As a special case of methylotrophs, various amines can be used as carbon sources in trimethylamine metabolism.

## Modules complete in this genome
Serine biosynthesis, glycerate-3P => serine (M00020)

## Related pathways
Glycolysis / Gluconeogenesis; Pentose phosphate pathway; Glycine, serine and threonine metabolism; Lysine biosynthesis; Glyoxylate and dicarboxylate metabolism; Other carbon fixation pathways; Riboflavin metabolism; Folate biosynthesis; Nitrogen metabolism; Sulfur metabolism
